MapMan bin: Protein homeostasis > ubiquitin-proteasome system > ubiquitin-fold protein conjugation > Cullin-based ubiquitylation complexes > CUL3-BTB E3 ubiquitin ligase complexes > BTB/POZ substrate adaptor activities > substate adaptor (BT)
Species: Trochodendron aralioides
Database: MapMan bin assignment (PLAZA 5.0)
Identifier: 19.2.2.8.2.2.4
Parent bin: Protein homeostasis > ubiquitin-proteasome system > ubiquitin-fold protein conjugation > Cullin-based ubiquitylation complexes > CUL3-BTB E3 ubiquitin ligase complexes > BTB/POZ substrate adaptor activities

Genes assigned to this bin (5):
- TAR362G0202
- TAR374G1354
- TAR381G1065
- TAR622G1023
- TAR628G0985
